EMBL GEMs Marininema halotolerans DSM 45789: Oxidative Phosphorylation
Organism: Marininema halotolerans DSM 45789
11 reactions and 13 genes.
The model file names no subsystems; reactions are grouped by the subsystem or pathway that their identifiers have in BiGG, VMH, KEGG or MetaCyc, so a group may be only a fragment of its pathway.

reaction | equation | compartment | EC | gene rule | PMID
Glycerol-3-phosphate dehydrogenase (ubiquinone-8) | Glycerol 3-phosphate + Ubiquinone-8 → Dihydroxyacetone phosphate + Ubiquinol-8 | cytosol | - | WP_091834733.1 | -
Glycerol-3-phosphate dehydrogenase (demethylmenaquinone-8) | 2-Demethylmenaquinone 8 + Glycerol 3-phosphate → 2-Demethylmenaquinol 8 + Dihydroxyacetone phosphate | cytosol | 1.1.99.5 | WP_091834733.1 | -
NADH dehydrogenase (ubiquinone-8 ) | H+ + NADH + Ubiquinone-8 → NAD+ + Ubiquinol-8 | cytosol | - | WP_091832781.1 | -
NADPH Quinone Reductase (Ubiquinone-8) | H+ + NADPH + Ubiquinone-8 → NADP+ + Ubiquinol-8 | cytosol | - | WP_091838779.1 | -
QRr | H+ + NADPH + Ubiquinone → NADP+ + Ubiquinol | cytosol | - | WP_091836275.1 | -
Succinate dehyrdogenase | FADH2 + Ubiquinone-8 → FAD + Ubiquinol-8 | cytosol | - | WP_091837054.1 and WP_091837056.1 and WP_091837057.1 | -
Thioredoxin reductase (NADPH) | H+ + NADPH + Oxidized thioredoxin → NADP+ + Reduced thioredoxin | cytosol | 1.8.1.9 | WP_091832179.1 or WP_091832499.1 or WP_091833536.1 or WP_091833766.1 or WP_091839963.1 or (WP_091832179.1 and WP_091833536.1) or (WP_091832499.1 and WP_091833536.1) or (WP_091833536.1 and WP_091837032.1) | -
Trithionate Reductase | Ubiquinol-8 [cytosol] + Trithionate [extracellular space] → 4 H+ [cytosol] + Ubiquinone-8 [cytosol] + Sulfite [extracellular space] + Thiosulfate [extracellular space] | several | - | - | -
Glycerol-3-phosphate dehydrogenase (menaquinone-8) | Glycerol 3-phosphate + Menaquinone 8 → Dihydroxyacetone phosphate + Menaquinol 8 | cytosol | - | WP_091834733.1 | -
Thiosulfate Dehydrogenase menaquinone 8  periplasm | Menaquinol 8 [cytosol] + 2 H+ [periplasm] + Thiosulfate [periplasm] → 2 H+ [cytosol] + Menaquinone 8 [cytosol] + Hydrogen sulfide [periplasm] + Sulfite [periplasm] | several | - | - | -
Trithionate Reductase | Menaquinol 8 [cytosol] + Trithionate [periplasm] → 4 H+ [cytosol] + Menaquinone 8 [cytosol] + Sulfite [periplasm] + Thiosulfate [periplasm] | several | - | - | -